# LOC101512124 targets

Organism: Cicer arietinum
Source: PlantRegMap
Method: promoter motif matches that lie in conserved elements or pass the FunTFBS conservation filter

Targets with a functional binding site (FunTFBS) (225):
LOC101489639, LOC101503583, LOC101511272, LOC101495754, LOC101499509, LOC101503485, LOC101503655, LOC101494645, LOC101502936, LOC101492851, LOC101500623, LOC101510327, LOC101489049, LOC101511993, LOC101506376, LOC101496067, LOC101496240, LOC101496133, LOC101501119, LOC101504772, LOC101498105, LOC101505043, LOC101502645, LOC101496637, LOC101504829,
LOC101490172, LOC101501147, LOC101500738, LOC101496773, LOC101504963, LOC101508442, LOC101512544, LOC101506015, LOC101494204, LOC101498697, LOC101501102, LOC101496728, LOC101511808, LOC101500353, LOC101499709, LOC101512031, LOC101495046, LOC101512983, LOC101513592, LOC101501037, LOC101497601, LOC101514065, LOC101490168, LOC101495138, LOC101501264,
LOC101502217, LOC101490234, LOC101513063, LOC101495849, LOC101499175, LOC101502117, LOC101507815, LOC101498178, LOC101509317, LOC101510167, LOC101493153, LOC101488895, LOC101496933, LOC101492626, LOC101488830, LOC101498552, LOC101515704, LOC101500876, LOC101510879, LOC101492970, LOC101508412, LOC101492038, LOC101509806, LOC101493674, LOC101511954,
LOC101503531, LOC101491366, LOC101510083, LOC101493596, LOC101501795, LOC101498761, LOC101494634, LOC101503330, LOC101513892, LOC101488929, LOC101508910, LOC101499867, LOC101498377, LOC101489430, LOC101508708, LOC101492048, LOC101503647, LOC101491859, LOC101504976, LOC101514604, LOC101507266, LOC101493916, LOC101489507, LOC101493565, LOC101505386,
LOC101512207, LOC101490474, LOC101511044, LOC101503320, LOC105851805, LOC101500677, LOC101491556, LOC101514016, LOC101511979, LOC101491678, LOC101501714, LOC101502712, LOC101502100, LOC101501583, LOC101504997, LOC101489043, NAC2, LOC101506671, LOC101496169, LOC101488912, LOC101509759, LOC101501229, LOC101498016, LOC101501056, LOC101491857,
LOC101509118, LOC101502654, LOC101499932, LOC101508950, LOC101511153, LOC101488977, LOC101498241, LOC101489893, LOC101497136, LOC101503413, LOC101508216, LOC101492437, LOC101488730, LOC101489629, LOC101511160, LOC101501063, LOC101509628, LOC101491971, LOC101489855, LOC101508749, LOC101508138, LOC101512719, LOC101511165, LOC101492822, LOC101490144,
LOC101501379, LOC101495331, LOC101508397, LOC101503624, LOC101506770, LOC101511974, LOC101489887, LOC101502372, LOC101504210, LOC101489989, LOC101515279, LOC101489419, LOC101496621, LOC101503084, LOC101491342, LOC101489389, LOC101490691, LOC101496716, LOC101510742, LOC101494250, LOC101490717, LOC101494083, HP3, LOC101502646, LOC101509449,
LOC101493562, LOC101493639, LOC101514976, LOC101509427, LOC101512962, LOC101512016, LOC101491612, LOC101490876, LOC101512370, LOC101491269, LOC101510772, LOC101494490, LOC101499815, LOC101503569, LOC101513245, LOC101508043, LOC101502203, LOC101511256, LOC101497837, LOC101510679, LOC101495701, LOC101505031, LOC101510659, LOC101513357, LOC101515427,
LOC101501282, LOC101489173, LOC101503922, LOC101498069, LOC101495396, LOC101496917, LOC101495932, LOC101504080, LOC101505436, LOC101493757, LOC101495580, LOC101488254, LOC101495327, LOC105852930, LOC101488572, LOC101499084, LOC101508251, LOC101493690, LOC101499980, LOC101504453, LOC101497039, LOC101508553, LOC101514566, LOC101497427, LOC101511619

Targets with a motif in a conserved element (290):
CiarC_r003, LOC101488244, LOC101488284, LOC101488329, LOC101488557, LOC101488575, LOC101488663, LOC101488684, LOC101488731, LOC101488978, LOC101489036, LOC101489037, LOC101489228, LOC101489303, LOC101489441, LOC101489455, LOC101489596, LOC101489600, LOC101489612, LOC101489645, LOC101489677, LOC101489728, LOC101489765, LOC101489786, LOC101489808,
LOC101490139, LOC101490244, LOC101490458, LOC101490681, LOC101490948, LOC101490953, LOC101490966, LOC101491152, LOC101491177, LOC101491519, LOC101491625, LOC101491866, LOC101491954, LOC101492182, LOC101492262, LOC101492328, LOC101492597, LOC101492964, LOC101493056, LOC101493061, LOC101493112, LOC101493336, LOC101493349, LOC101493445, LOC101493483,
LOC101493489, LOC101493496, LOC101493795, LOC101493807, LOC101493840, LOC101493860, LOC101494168, LOC101494242, LOC101494372, LOC101494397, LOC101494723, LOC101494725, LOC101494732, LOC101494835, LOC101494880, LOC101495136, LOC101495183, LOC101495251, LOC101495506, LOC101495620, LOC101495732, LOC101495891, LOC101495925, LOC101495981, LOC101496075,
LOC101496084, LOC101496166, LOC101496193, LOC101496291, LOC101496434, LOC101496631, LOC101496648, LOC101496802, LOC101496899, LOC101497033, LOC101497453, LOC101497498, LOC101497655, LOC101497757, LOC101497782, LOC101497834, LOC101497877, LOC101498364, LOC101498387, LOC101498472, LOC101498525, LOC101498600, LOC101498655, LOC101498728, LOC101498840,
LOC101498970, LOC101499025, LOC101499040, LOC101499080, LOC101499223, LOC101499426, LOC101499495, LOC101499534, LOC101499591, LOC101499877, LOC101500202, LOC101500349, LOC101500467, LOC101500486, LOC101500604, LOC101500635, LOC101500786, LOC101500918, LOC101500992, LOC101501033, LOC101501050, LOC101501073, LOC101501090, LOC101501290, LOC101501472,
LOC101501522, LOC101501529, LOC101501564, LOC101501639, LOC101501793, LOC101501897, LOC101501945, LOC101501969, LOC101502026, LOC101502300, LOC101502414, LOC101502783, LOC101503044, LOC101503100, LOC101503308, LOC101503317, LOC101503398, LOC101503707, LOC101503725, LOC101503931, LOC101504196, LOC101504472, LOC101504974, LOC101505290, LOC101505641,
LOC101505662, LOC101505766, LOC101505769, LOC101505814, LOC101505943, LOC101505955, LOC101506240, LOC101506294, LOC101506499, LOC101506548, LOC101506630, LOC101506643, LOC101506791, LOC101506805, LOC101506916, LOC101507029, LOC101507174, LOC101507218, LOC101507263, LOC101507414, LOC101507429, LOC101507463, LOC101507531, LOC101507612, LOC101507632,
LOC101507842, LOC101507937, LOC101508070, LOC101508139, LOC101508265, LOC101508332, LOC101508484, LOC101508489, LOC101508648, LOC101508769, LOC101508802, LOC101508823, LOC101509079, LOC101509177, LOC101509280, LOC101509308, LOC101509349, LOC101509353, LOC101509356, LOC101509397, LOC101509634, LOC101509678, LOC101509769, LOC101509936, LOC101510158,
LOC101510178, LOC101510400, LOC101510412, LOC101510431, LOC101510482, LOC101510490, LOC101510588, LOC101510684, LOC101510709, LOC101510720, LOC101510733, LOC101511014, LOC101511203, LOC101511210, LOC101511239, LOC101511251, LOC101511268, LOC101511394, LOC101511638, LOC101511679, LOC101511731, LOC101511818, LOC101511847, LOC101511910, LOC101512075,
LOC101512123, LOC101512179, LOC101512400, LOC101512546, LOC101512669, LOC101512710, LOC101512723, LOC101512933, LOC101512978, LOC101513217, LOC101513309, LOC101513391, LOC101513479, LOC101513522, LOC101513810, LOC101513839, LOC101514169, LOC101514192, LOC101514263, LOC101514323, LOC101514477, LOC101514626, LOC101514680, LOC101514736, LOC101514744,
LOC101514814, LOC101514848, LOC101515459, LOC101515661, LOC101515664, LOC101515789, LOC105851066, LOC105851306, LOC105851454, LOC105851518, LOC105851522, LOC105851834, LOC105851839, LOC105852159, LOC105852296, LOC105852689, LOC105852835, LOC105852837, LOC105852838, LOC105852854, LOC105852954, LOC105853040, LOC105853049, LOC105853074, psbF,
psbJ, psbL, rpl20, TRNAE-UUC, TRNAK-CUU, TRNAK-UUU, TRNAL-CAA, TRNAN-GUU, TRNAQ-CUG, TRNAR-ACG, TRNAR-UCG, TRNAR-UCU, TRNAS-AGA, trnN-GUU, trnR-ACG

Product: transcription factor TCP14
